Organism: Pyrobaculum islandicum DSM 4184. Proteins placed by automatic annotation (unreviewed entries).

Sub-pathway: riboflavin from 2-hydroxy-3-oxobutyl phosphate and 5-amino-6-(D-ribitylamino)uracil
Step 1 of 2: 6,7-dimethyl-8-ribityllumazine synthase (EC 2.5.1.78). Genes: ribH (Pisl_0551, A1RRZ7)
  (2S)-2-hydroxy-3-oxobutyl phosphate + 5-amino-6-(D-ribitylamino)uracil = 6,7-dimethyl-8-(1-D-ribityl)lumazine + phosphate + 2 H2O + H(+) [RHEA:26152]
Step 2 of 2: riboflavin synthase (EC 2.5.1.9). Genes: Pisl_1833 (A1RVJ9)
  2 6,7-dimethyl-8-(1-D-ribityl)lumazine + H(+) = 5-amino-6-(D-ribitylamino)uracil + riboflavin [RHEA:20772]

Not placed at a step:
Member: 2,5-diamino-6-(ribosylamino)-4(3H)-pyrimidinone 5'-phosphate reductase (EC 1.1.1.302). Genes: Pisl_0385 (A1RRI1)
  2,5-diamino-6-(1-D-ribitylamino)pyrimidin-4(3H)-one 5'-phosphate + NAD(+) = 2,5-diamino-6-(1-D-ribosylamino)pyrimidin-4(3H)-one 5'-phosphate + NADH + H(+) [RHEA:27274]
  2,5-diamino-6-(1-D-ribitylamino)pyrimidin-4(3H)-one 5'-phosphate + NADP(+) = 2,5-diamino-6-(1-D-ribosylamino)pyrimidin-4(3H)-one 5'-phosphate + NADPH + H(+) [RHEA:27278]
Other members. Genes: Pisl_0386 (A1RRI2)

Pathway: riboflavin biosynthesis (cofactor biosynthesis) in Pyrobaculum islandicum DSM 4184.
